Thiamine diphosphate biosynthesis in Luteimonas granuli

Class: Cofactor biosynthesis. Proteins placed by automatic annotation (unreviewed entries).

Sub-pathway: thiamine phosphate from 4-amino-2-methyl-5-diphosphomethylpyrimidine and 4-methyl-5-(2-phosphoethyl)-thiazole
Step 1 of 1: thiamine phosphate synthase (EC 2.5.1.3). Genes: thiE (FPZ22_09285, A0A518N7P1)
  4-methyl-5-(2-phosphooxyethyl)-thiazole + 4-amino-2-methyl-5-(diphosphooxymethyl)pyrimidine + H(+) = thiamine phosphate + diphosphate [RHEA:22328]
  2-(2-carboxy-4-methylthiazol-5-yl)ethyl phosphate + 4-amino-2-methyl-5-(diphosphooxymethyl)pyrimidine + 2 H(+) = thiamine phosphate + CO2 + diphosphate [RHEA:47848]
  2-[(2R,5Z)-2-carboxy-4-methylthiazol-5(2H)-ylidene]ethyl phosphate + 4-amino-2-methyl-5-(diphosphooxymethyl)pyrimidine + 2 H(+) = thiamine phosphate + CO2 + diphosphate [RHEA:47844]

Not placed at a step:
Member: phosphomethylpyrimidine synthase (EC 4.1.99.17). Genes: thiC (FPZ22_09210, A0A518N576)
  5-amino-1-(5-phospho-beta-D-ribosyl)imidazole + S-adenosyl-L-methionine = 4-amino-2-methyl-5-(phosphooxymethyl)pyrimidine + CO + 5'-deoxyadenosine + formate + L-methionine + 3 H(+) [RHEA:24840]
Member: thiazole synthase (EC 2.8.1.10). Genes: thiG (FPZ22_04820, A0A518N305)
  [ThiS sulfur-carrier protein]-C-terminal-Gly-aminoethanethioate + 2-iminoacetate + 1-deoxy-D-xylulose 5-phosphate = [ThiS sulfur-carrier protein]-C-terminal Gly-Gly + 2-[(2R,5Z)-2-carboxy-4-methylthiazol-5(2H)-ylidene]ethyl phosphate + 2 H2O + H(+) [RHEA:26297]
Other members. Genes: thiD (FPZ22_02620, A0A518N1X1)
